Organism: Croceicoccus marinus E4A9, genome GCF_001661675.2 (Alphaproteobacteria); 1 of 17 orthologous groups of one pathway present.

- Ycf3, Photosystem I assembly protein Ycf3, contains TPR repeats (COG5713): A9D14_RS19665 (WP_157668276.1, 470 aa)
Not found in this genome: PsaA (COG5701), PsaB (COG5702), PsaC (COG5703), PsaD (COG5704), PsaE (COG5705), PsaF (COG5706), PsaI (COG5707), PsaJ (COG5708), PsaK (COG5709), PsaL (COG5710), PsaM (COG5711), Ycf4 (COG5712), Ycf37 (COG5714), Ycf33 (COG5715), LHCA5 (COG5743), PsaX (COG5745)

Pathway or system: Photosystem I.
